Organism: Nonomuraea terrae. Proteins placed by automatic annotation (unreviewed entries).

Sub-pathway: heme O from protoheme
Step 1 of 1: heme o synthase (EC 2.5.1.141). Genes: ctaB (E1286_20705, A0A4R4YQE6)
  heme b + (2E,6E)-farnesyl diphosphate + H2O = Fe(II)-heme o + diphosphate [RHEA:28070]

Pathway: heme O biosynthesis (porphyrin-containing compound metabolism) in Nonomuraea terrae.
